C4 photosynthetic carbon assimilation cycle, NADP-ME type

Organism: Dioscorea rotundata
Source: DrotundataCyc enzyme list, placed on PMN pathways by enzyme name (computationally predicted pathway/genome database)

Identifier: PWY-241
Synonyms: PCA cycle; C4 photosynthesis
Pathway class: Photosynthesis
Expected taxonomic range: Embryophyta
Evidence in the reference record: computational

Summary (from the reference record of this pathway):
RUBISCO (ribulose bisphosphate carboxylase/oxygenase) has both carboxylase (photosynthetic CO2 fixation) and oxygenase (photorespiration) activity. The carboxylase activity requires high CO2/O2 ratio to fix CO2, whereas the oxygenase activity acts at a decreased CO2/O2 ratio. At the time of RUBISCO's first evolution, atmospheric CO2 concentration was very high and favored carboxylase activity. However, later in evolution, atmospheric O2 began to rise and RUBISCO oxygenase activity increased while carboxylase activity decreased. At current CO2 levels, photorespiration can reduce photosynthesis by more than 40%. C4 plants have evolved to response to lowered CO2 level. The C4 photosynthetic carbon assimilation cycle transports CO2 from mesophyll cells to bundle sheath cells via C4 acids and generates a much higher concentration of CO2 in the bundle sheath cells. The result is a suppression of photorespiration and the maximization of photosynthesis. There are three variations of the C4 photosynthetic carbon assimilation cycle. Here the presented one is the so-called NADP-ME (NADP-malic enzyme) variant, found in major C4 crops such as maize, sorghum, and sugar cane.

Reactions in order:
1. pyruvate + phosphate + ATP <=> H+ + phosphoenolpyruvate + AMP + diphosphate (EC 2.7.9.1; PYRUVATEORTHOPHOSPHATE-DIKINASE-RXN)
   enzyme: pyruvate phosphate dikinase, encoded by DRNTG_06112
   follows step 6, 5
2. phosphoenolpyruvate + hydrogen carbonate => phosphate + oxaloacetate (EC 4.1.1.31; PEPCARBOX-RXN)
   enzyme: phosphoenolpyruvate carboxylase, encoded by DRNTG_32525, DRNTG_32582, DRNTG_15250
3. H+ + NADPH + oxaloacetate <=> (S)-malate + NADP+ (EC 1.1.1.82; MALATE-DEHYDROGENASE-NADP+-RXN)
   enzyme: malate dehydrogenase (NADP), encoded by DRNTG_23253
4. (S)-malate => (S)-malate [out] (TRANS-RXN-374)
   no enzyme is linked to this step in the database
5. (S)-malate + NADP+ => pyruvate + CO2 + NADPH (EC 1.1.1.40; MALIC-NADP-RXN)
   enzyme: malate dehydrogenase, encoded by DRNTG_32165, DRNTG_32166, DRNTG_32392, DRNTG_10267, DRNTG_34127, DRNTG_11141, DRNTG_16836, DRNTG_17412, DRNTG_17455, DRNTG_01826, DRNTG_26010, DRNTG_21915, DRNTG_21916, DRNTG_05909, DRNTG_30525, DRNTG_08599
   follows step 3
6. pyruvate [in] => pyruvate [out] (TRANS-RXN0-570; location: inner membrane (sensu Gram-negative Bacteria))
   no enzyme is linked to this step in the database
7. hydrogen carbonate + H+ <=> CO2 + H2O (EC 4.2.1.1; RXN0-5224)
   no enzyme is linked to this step in the database

Genes (21): DRNTG_06112, DRNTG_32525, DRNTG_32582, DRNTG_15250, DRNTG_23253, DRNTG_32165, DRNTG_32166, DRNTG_32392, DRNTG_10267, DRNTG_34127, DRNTG_11141, DRNTG_16836, DRNTG_17412, DRNTG_17455, DRNTG_01826, DRNTG_26010, DRNTG_21915, DRNTG_21916, DRNTG_05909, DRNTG_30525, DRNTG_08599
